scarb1
Organism: Danio rerio

Ligands in cell-cell communication lists:
1. apoa1a (Apolipoprotein A-Ia): listed by ConnectomeDB2025; inferred from the human pair; PMID 38479648
2. apoba: listed by ConnectomeDB2025; inferred from the human pair; PMID 23812625
3. apoeb (Apolipoprotein Eb): listed by ConnectomeDB2025; inferred from the human pair; PMID 12138091
4. saa: listed by ConnectomeDB2025; inferred from the human pair; PMID 15561721